Lipid IV(A) biosynthesis in Corchorus olitorius

Class: Glycolipid biosynthesis. Proteins placed by automatic annotation (unreviewed entries).

Sub-pathway: lipid IV(A) from (3R)-3-hydroxytetradecanoyl-[acyl-carrier-protein] and UDP-N-acetyl-alpha-D-glucosamine
Step 2 of 6: UDP-3-O-acyl-N-acetylglucosamine deacetylase (EC 3.5.1.108). Genes: COLO4_16591 (A0A1R3JGM0)
  a UDP-3-O-[(3R)-3-hydroxyacyl]-N-acetyl-alpha-D-glucosamine + H2O = a UDP-3-O-[(3R)-3-hydroxyacyl]-alpha-D-glucosamine + acetate [RHEA:67816]

Not placed at a step:
Other members. Genes: COLO4_09677 (A0A1R3KBE9)
